Organism: Coffea canephora
Source: MapMan bin assignment (PLAZA 5.0)

Genes assigned to this bin (3):
- Cc00_g21110
- Cc02_g28040
- Cc05_g03010

MapMan bin: RNA biosynthesis > transcriptional regulation > transcription factor (ULT)
Identifier: 15.5.42
Parent bin: RNA biosynthesis > transcriptional regulation
